Organism: Cucumis sativus
Source: MapMan bin assignment (MapMan store resource 536)

Genes assigned to this bin (1):
- csav3_2g004140

MapMan bin: RNA biosynthesis > RNA polymerase II-dependent transcription > transcription co-activation > MEDIATOR complex > tail module > component MED14
Identifier: 15.3.4.4.3.4
Parent bin: RNA biosynthesis > RNA polymerase II-dependent transcription > transcription co-activation > MEDIATOR complex > tail module
